Organism: Rattus norvegicus (translated from human by orthology)
Evidence: text mining, prediction, high-throughput screens or automatic expansion of pathway diagrams; not curated as such by hand

Text-mined or predicted regulation:
1. Transcription factors without a cited paper, each regulates transcription of [this gene product]: A0A8I5ZMQ8 [ARACNe-GTEx, PAZAR, DoRothEA confidence D]; Ets1 [PAZAR, DoRothEA confidence D]; Nrf1 [ENCODE-proximal]

Target: Pabir1
Identifier: Q6AYT4
Protein name: P2R1A-PPP2R2A-interacting phosphatase regulator 1